Pathway: DNA replication - Moritella viscosa
KEGG pathway mvs03030
Organism: Moritella viscosa (Prokaryotes > Bacteria > other Gammaproteobacteria > Moritella)
The steps and any description are KEGG's general ones. This genome's genes are matched to them by orthology.
Class: Genetic Information Processing > Replication and repair

[Genes]
  dnaQ (MVIS_0663): DNA polymerase III, epsilon chain [K02342; EC 2.7.7.7]
  MVIS_1659: putative exonuclease [K02342; EC 2.7.7.7]
  MVIS_1966: exonuclease [K02342; EC 2.7.7.7]
  MVIS_3107: exonuclease [K02342; EC 2.7.7.7]
  dnaE (MVIS_3836): DNA polymerase III, alpha chain [K02337; EC 2.7.7.7]
  dnaX (MVIS_2866): DNA polymerase III, subunits gamma and tau [K02343; EC 2.7.7.7]
  holB (MVIS_2131): DNA polymerase III subunit delta' [K02341; EC 2.7.7.7]
  holA (MVIS_0586): DNA polymerase III, delta subunit [K02340; EC 2.7.7.7]
  MVIS_3814: DNA polymerase III, psi subunit [K02344; EC 2.7.7.7]
  holC (MVIS_4030): DNA polymerase III, chi subunit [K02339; EC 2.7.7.7]
  dnaN (MVIS_4426): DNA polymerase III subunit beta-subunit [K02338; EC 2.7.7.7]
  dnaB (MVIS_4048): replicative DNA helicase [K02314; EC 5.6.2.3]
  dnaG (MVIS_0334): DNA primase [K02316; EC 2.7.7.101]
  ssb (MVIS_4254): single-stranded DNA-binding protein [K03111]
  rnhA (MVIS_3091): ribonuclease H [K03469; EC 3.1.26.4]
  rnhB (MVIS_3837): ribonuclease HII [K03470; EC 3.1.26.4]
  polA (MVIS_0083): DNA polymerase I [K02335; EC 2.7.7.7]
  ligB (MVIS_0591): DNA ligase B [K01972; EC 6.5.1.2]
  ligA (MVIS_1224): DNA ligase [K01972; EC 6.5.1.2]
